Organism: Virgisporangium aurantiacum. Proteins placed by automatic annotation (unreviewed entries).

Sub-pathway: menaquinol from 1,4-dihydroxy-2-naphthoate
Step 2 of 2: demethylmenaquinone methyltransferase (EC 2.1.1.163). Genes: menG (Vau01_092140, A0A8J3ZF77)
  a 2-demethylmenaquinol + S-adenosyl-L-methionine = a menaquinol + S-adenosyl-L-homocysteine + H(+) [RHEA:42640]

Not placed at a step:
Member: futalosine hydrolase (EC 3.2.2.26). Genes: mqnB (Vau01_074460, A0A8J3ZDZ1)
  futalosine + H2O = dehypoxanthine futalosine + hypoxanthine [RHEA:25904]
Member: 1,4-dihydroxy-2-naphthoyl-CoA synthase (EC 4.1.3.36). Genes: menB (Vau01_044130, A0A8J3Z4X5)
  2-succinylbenzoyl-CoA + H(+) = 1,4-dihydroxy-2-naphthoyl-CoA + H2O [RHEA:26562]
Member: aminodeoxyfutalosine synthase (EC 2.5.1.120). Genes: mqnE (Vau01_091870, A0A8J3ZHJ7)
  3-[(1-carboxyvinyl)-oxy]benzoate + S-adenosyl-L-methionine + H2O = 6-amino-6-deoxyfutalosine + hydrogencarbonate + L-methionine + H(+) [RHEA:33075]
Member: cyclic dehypoxanthinyl futalosine synthase (EC 1.21.98.1). Genes: mqnC (Vau01_092120, A0A8J3ZD07)
  dehypoxanthine futalosine + S-adenosyl-L-methionine = cyclic dehypoxanthinylfutalosinate + 5'-deoxyadenosine + L-methionine + H(+) [RHEA:33083]
Member: 5,8-dihydroxy-2-naphthoate synthase (EC 4.1.99.29). Genes: mqnD (Vau01_074450, A0A8J3Z9A4)
  cyclic dehypoxanthinylfutalosinate = 1,4-dihydroxy-6-naphthoate + dihydroxyacetone [RHEA:33087]
Member: chorismate dehydratase (EC 4.2.1.151). Genes: mqnA (Vau01_092010, A0A8J3ZHJ2)
  chorismate = 3-[(1-carboxyvinyl)-oxy]benzoate + H2O [RHEA:40051]
Other members. Genes: menC (Vau01_022670, A0A8J3YZS5), Vau01_049740 (A0A8J3Z9T5)

Pathway: menaquinone biosynthesis (quinol/quinone metabolism) in Virgisporangium aurantiacum.
